Organism: Sphingorhabdus profundilacus. Proteins placed by automatic annotation (unreviewed entries).

Member: UDP-N-acetylglucosamine diphosphorylase (EC 2.7.7.23); glucosamine-1-phosphate N-acetyltransferase (EC 2.3.1.157). Genes: glmU (EUU23_08315, A0A6I4M4Z8)
  N-acetyl-alpha-D-glucosamine 1-phosphate + UTP + H(+) = UDP-N-acetyl-alpha-D-glucosamine + diphosphate [RHEA:13509]
  alpha-D-glucosamine 1-phosphate + acetyl-CoA = N-acetyl-alpha-D-glucosamine 1-phosphate + CoA + H(+) [RHEA:13725]

Pathway: LPS lipid A biosynthesis (bacterial outer membrane biogenesis) in Sphingorhabdus profundilacus.
